Organism: Carnobacterium alterfunditum. Proteins placed by automatic annotation (unreviewed entries).

Sub-pathway: UDP from UMP (UMPK route)
Step 1 of 1: UMP kinase (EC 2.7.4.22). Genes: pyrH (SAMN05878443_1494, A0A1N6GXJ5)
  UMP + ATP = UDP + ADP [RHEA:24400]

Sub-pathway: CTP from UDP
Step 2 of 2: CTP synthase (glutamine hydrolyzing) (EC 6.3.4.2). Genes: pyrG (SAMN05878443_0653, A0A1N6FJM9)
  UTP + L-glutamine + ATP + H2O = CTP + L-glutamate + ADP + phosphate + 2 H(+) [RHEA:26426]
  L-glutamine + H2O = L-glutamate + NH4(+) [RHEA:15889]
  UTP + NH4(+) + ATP = CTP + ADP + phosphate + 2 H(+) [RHEA:16597]

Pathway: CTP biosynthesis via de novo pathway (pyrimidine metabolism) in Carnobacterium alterfunditum.
